Organism: Solanum lycopersicum

Ligands in cell-cell communication lists:
- K4C250: listed by PlantPhoneDB; from orthologs

Receptor: K4CWJ3